Organism: Zea mays
Source: MapMan bin assignment (MapMan store resource 537)

Genes assigned to this bin (1):
- LOC100281352 (delta(14)-sterol reductase)

MapMan bin: Lipid metabolism > phytosterol metabolism > plant sterol pathway > sterol delta14 reductase
Identifier: 5.5.1.3
Parent bin: Lipid metabolism > phytosterol metabolism > plant sterol pathway
